Organism: Talaromyces islandicus. Proteins placed by automatic annotation (unreviewed entries).

Member: 2-methoxy-6-polyprenyl-1,4-benzoquinol methylase (EC 2.1.1.201). Genes: COQ5 (PISL3812_07808, A0A0U1M5B9)
  a 2-methoxy-6-(all-trans-polyprenyl)benzene-1,4-diol + S-adenosyl-L-methionine = a 5-methoxy-2-methyl-3-(all-trans-polyprenyl)benzene-1,4-diol + S-adenosyl-L-homocysteine + H(+) [RHEA:28286]
Member: 3-demethylubiquinol 3-O-methyltransferase (EC 2.1.1.64); polyprenyldihydroxybenzoate methyltransferase (EC 2.1.1.114). Genes: COQ3 (PISL3812_09345, A0A0U1M9P5)
  a 3-demethylubiquinol + S-adenosyl-L-methionine = a ubiquinol + S-adenosyl-L-homocysteine + H(+) [RHEA:44380]
  a 3-demethylubiquinone + S-adenosyl-L-methionine = a ubiquinone + S-adenosyl-L-homocysteine [RHEA:81215]
  a 3,4-dihydroxy-5-(all-trans-polyprenyl)benzoate + S-adenosyl-L-methionine = a 4-hydroxy-3-methoxy-5-(all-trans-polyprenyl)benzoate + S-adenosyl-L-homocysteine + H(+) [RHEA:44452]
Member: 4-hydroxybenzoate polyprenyltransferase (EC 2.5.1.39). Genes: PISL3812_06646 (A0A0U1M202)
  an all-trans-polyprenyl diphosphate + 4-hydroxybenzoate = a 4-hydroxy-3-(all-trans-polyprenyl)benzoate + diphosphate [RHEA:44504]
Member: 3-demethoxyubiquinol 3-hydroxylase (EC 1.14.99.60). Genes: COQ7 (PISL3812_08162, A0A0U1M690)
  a 5-methoxy-2-methyl-3-(all-trans-polyprenyl)benzene-1,4-diol + AH2 + O2 = a 3-demethylubiquinol + A + H2O [RHEA:50908]
Member: 4-hydroxy-3-methoxy-5-polyprenylbenzoate decarboxylase (EC 4.1.1.130). Genes: COQ4 (PISL3812_00302, A0A0U1LJ04)
  a 4-hydroxy-3-methoxy-5-(all-trans-polyprenyl)benzoate + H(+) = a 2-methoxy-6-(all-trans-polyprenyl)phenol + CO2 [RHEA:81179]
Member: 2-methoxy-6-polyprenylphenol 4-hydroxylase (EC 1.14.15.46); 4-hydroxy-3-polyprenylbenzoate 5-hydroxylase (EC 1.14.15.45). Genes: COQ6 (PISL3812_09401, A0A0U1M9M1)
  a 2-methoxy-6-(all-trans-polyprenyl)phenol + 2 reduced [2Fe-2S]-[ferredoxin] + O2 + 2 H(+) = a 2-methoxy-6-(all-trans-polyprenyl)benzene-1,4-diol + 2 oxidized [2Fe-2S]-[ferredoxin] + H2O [RHEA:81183]
  a 4-hydroxy-3-(all-trans-polyprenyl)benzoate + 2 reduced [2Fe-2S]-[ferredoxin] + O2 + 2 H(+) = a 3,4-dihydroxy-5-(all-trans-polyprenyl)benzoate + 2 oxidized [2Fe-2S]-[ferredoxin] + H2O [RHEA:81195]
Other members. Genes: PISL3812_04633 (A0A0U1LW26)

Pathway: ubiquinone biosynthesis (cofactor biosynthesis) in Talaromyces islandicus.
